IMP biosynthesis via salvage pathway in Vibrio brasiliensis LMG 20546

Class: Purine metabolism. Proteins placed by automatic annotation (unreviewed entries).

Sub-pathway: IMP from hypoxanthine
Step 1 of 1: hypoxanthine phosphoribosyltransferase (EC 2.4.2.8). Genes: VIBR0546_07804 (E8LR41)
  GMP + diphosphate = guanine + 5-phospho-alpha-D-ribose 1-diphosphate [RHEA:25424]
  IMP + diphosphate = hypoxanthine + 5-phospho-alpha-D-ribose 1-diphosphate [RHEA:17973]

Sub-pathway: IMP from inosine
Step 1 of 1: inosine kinase (EC 2.7.1.73). Genes: gsk (VIBR0546_01716, E8LWC8), gsk (VIBR0546_21140, E8LZC3)
  guanosine + ATP = GMP + ADP + H(+) [RHEA:27710]
  inosine + ATP = IMP + ADP + H(+) [RHEA:21140]
